Organism: Mus musculus
Source: Rat Genome Database disease ontology annotations
Evidence codes: ISO sequence orthology

Genes annotated directly (1):
- Dnm2 (dynamin 2): ISO from ClinVar PMID:16227997

Disease: Charcot-Marie-Tooth Disease, Dominant Intermediate 1
Identifier: DOID:9008014
Parent terms: is a Charcot-Marie-Tooth disease intermediate type
